Glycerophospholipid metabolism in Candidatus Methylopumilus turicensis

Class: Membrane lipid metabolism. Proteins placed by automatic annotation (unreviewed entries).

Member: glycerol-3-phosphate dehydrogenase [NAD(P)(+)] (EC 1.1.1.94); glycerol-3-phosphate dehydrogenase (NAD(+)) (EC 1.1.1.8). Genes: gpsA (BN1209_0386, A0A0B7IYC7)
  sn-glycerol 3-phosphate + NAD(+) = dihydroxyacetone phosphate + NADH + H(+) [RHEA:11092]
  sn-glycerol 3-phosphate + NADP(+) = dihydroxyacetone phosphate + NADPH + H(+) [RHEA:11096]
